Organism: Erithacus rubecula. Proteins placed by automatic annotation (unreviewed entries).

Other members. Genes: Nsmce2 (ERIRUB_R03757, A0A7K7G8E6), Uba2_0 (ERIRUB_R03805, A0A7K7GNT9), Pias2 (ERIRUB_R11019, A0A7K7H491)

Pathway: protein sumoylation (protein modification) in Erithacus rubecula.
